# Novobiocin biosynthesis - Pseudomonas anuradhapurensis
KEGG pathway panh00401
Organism: Pseudomonas anuradhapurensis (Prokaryotes > Bacteria > other Gammaproteobacteria > Pseudomonas)
The steps and any description are KEGG's general ones. This genome's genes are matched to them by orthology.
Class: Metabolism > Biosynthesis of other secondary metabolites

Reactions
L-Tyrosine <=> 3-(4-Hydroxyphenyl)pyruvate. L-Tyrosine + 2-Oxoglutarate <=> 3-(4-Hydroxyphenyl)pyruvate + L-Glutamate (R00734, EC 2.6.1.1, 2.6.1.57, 2.6.1.9). Catalysed by aspartate aminotransferase: HU763_013980; histidinol-phosphate aminotransferase: hisC (HU763_004880); aromatic-amino-acid transaminase: HU763_007775, HU763_013465.
Prephenate => 3-(4-Hydroxyphenyl)pyruvate. Prephenate + NAD+ <=> 3-(4-Hydroxyphenyl)pyruvate + CO2 + NADH + H+ (R01728, EC 1.3.1.12). Catalysed by cyclohexadieny/prephenate dehydrogenase / 3-phosphoshikimate 1-carboxyvinyltransferase: HU763_007085.
